Organism: Glycine max. PlantSEED functional roles with their genes and reactions; genes were assigned by protein similarity to curated Arabidopsis enzymes.

Alpha-galactosidase (EC 3.2.1.22)
  genes: Glyma.10G174600.1, Glyma.16G209800.1, Glyma.10G174500.1, Glyma.20G216000.1, Glyma.09G160400.1, Glyma.16G220400.1, Glyma.09G273400.1, Glyma.03G002000.1, Glyma.18G215700.1, Glyma.06G144100.1
  H2O + Melibiose <=> beta-D-Glucose + alpha-D-Galactose

PlantSEED subsystem: Melibiose degradation.
Class: Carbohydrates
MetaCyc pathways covered: melibiose degradation